Organism: Natronosalvus vescus CGA3, genome GCF_023973145.1 (Euryarchaeota); 2 of 3 orthologous groups of one pathway present.

- ThrB, Homoserine kinase (COG0083; EC 2.7.1.39): NGM68_RS10945 (WP_252698165.1, 292 aa)
- ThrC, Threonine synthase (COG0498; EC 4.2.3.1): NGM68_RS01915 (WP_252699972.1, 429 aa), NGM68_RS03475 (WP_252700258.1, 367 aa), NGM68_RS04780 (WP_252700507.1, 397 aa), NGM68_RS08660 (WP_252701239.1, 488 aa), NGM68_RS11305 (WP_252698232.1, 389 aa)
Not found in this genome: SrkA (COG2334)

Pathway or system: Threonine biosynthesis.
